Organism: Drechslerella stenobrocha 248. Proteins placed by automatic annotation (unreviewed entries).

Other members. Genes: DRE_00284 (W7HT91), DRE_01774 (W7I917)

Pathway: methylglyoxal degradation (secondary metabolite metabolism) in Drechslerella stenobrocha 248.
